Fatty acid beta-oxidation in Thamnocephalis sphaerospora

Class: Lipid metabolism. Proteins placed by automatic annotation (unreviewed entries).

Member: enoyl-CoA hydratase 2 (EC 4.2.1.119); (3R)-hydroxyacyl-CoA dehydrogenase (EC 1.1.1.n12). Genes: THASP1DRAFT_34175 (A0A4P9XVD8)
  a (3R)-3-hydroxyacyl-CoA = a (2E)-enoyl-CoA + H2O [RHEA:26526]
  a (3R)-3-hydroxyacyl-CoA + NAD(+) = a 3-oxoacyl-CoA + NADH + H(+) [RHEA:32711]
